Target: Nphp1
Organism: Mus musculus (translated from human by orthology)
Identifier: A2APS1

Regulation collected from pathway and interaction resources:
Ptk2b (Protein-tyrosine kinase 2-beta) activates Nphp1 [HINT, HPRD, PhosphoPoint, PhosphoSite, REACH, SIGNOR, SPIKE, Sparser, dbPTM, iPTMnet; PMID 11493697, 21357692, 16713569]
Csnk2a1 (Casein kinase II subunit alpha) activates Nphp1 [PhosphoSite, SIGNOR, iPTMnet; PMID 16308564]
Plk1 (Serine/threonine-protein kinase PLK1) acts on Nphp1 [RLIMS-P, iPTMnet; PMID 22701722]
Src (Proto-oncogene tyrosine-protein kinase Src) activates Nphp1 [PhosphoSite, REACH, SIGNOR, Sparser, dbPTM, iPTMnet; PMID 21357692]
Ar (Androgen receptor) regulates transcription of Nphp1 [HTRIdb; PMID 20610535]
Binding partners, no direction known: Adam15 [DOMINO, HINT, HPRD, IntAct, Lit-BM-17, SPIKE; PMID 16374509, 25825872]; Bcar1 [HINT, HPRD, Lit-BM-17, SPIKE; PMID 10739664, 18477472, 11493697, 16713569]; Flna [HPRD, Lit-BM-17, SPIKE; PMID 12006559, 16713569]; Flnb [HPRD, SPIKE; PMID 12006559, 16713569]; Flnc [HPRD, SPIKE; PMID 12006559, 16713569]; Invs [HPRD, SPIKE; PMID 12872123, 16713569]; Nphp3 [HPRD, SPIKE; PMID 12872122, 16713569]; Nphp4 [BioGRID, HINT, HPRD, IntAct, SPIKE; PMID 12244321, 15661758, 21357692, 33961781, 16713569]; Ubqln4 [HPRD, SPIKE; PMID 16713569]